AMP biosynthesis via de novo pathway in Propionibacterium cyclohexanicum

Class: Purine metabolism. Proteins placed by automatic annotation (unreviewed entries).

Sub-pathway: AMP from IMP
Step 1 of 2: adenylosuccinate synthase (EC 6.3.4.4). Genes: purA (SAMN05443377_1401, A0A1H9U527)
  IMP + L-aspartate + GTP = N(6)-(1,2-dicarboxyethyl)-AMP + GDP + phosphate + 2 H(+) [RHEA:15753]
Step 2 of 2: adenylosuccinate lyase (EC 4.3.2.2). Genes: SAMN05443377_1403 (A0A1H9U5Y0)
  (2S)-2-[5-amino-1-(5-phospho-beta-D-ribosyl)imidazole-4-carboxamido]succinate = 5-amino-1-(5-phospho-beta-D-ribosyl)imidazole-4-carboxamide + fumarate [RHEA:23920]
  N(6)-(1,2-dicarboxyethyl)-AMP = fumarate + AMP [RHEA:16853]
